Organism: Rhodospirillum rubrum ATCC 11170. Proteins placed by automatic annotation (unreviewed entries).

Sub-pathway: FAD from FMN
Step 1 of 1: FAD synthase (EC 2.7.7.2); riboflavin kinase (EC 2.7.1.26). Genes: Rru_A2965 (Q2RQ35)
  FMN + ATP + H(+) = FAD + diphosphate [RHEA:17237]
  riboflavin + ATP = FMN + ADP + H(+) [RHEA:14357]

Pathway: FAD biosynthesis (cofactor biosynthesis) in Rhodospirillum rubrum ATCC 11170.
